A KEGG organism pathway
Organism: Subtercola endophyticus (Prokaryotes > Bacteria > Actinomycetota > Subtercola)
Projected from a reference pathway through KEGG orthologs, so not all of it need apply to this organism.

Reaction sequence 1
Step 1: D-Glucose 1-phosphate => dTDP-glucose. dTTP + D-Glucose 1-phosphate <=> Diphosphate + dTDP-glucose (R02328, EC 2.7.7.24). Catalysed by glucose-1-phosphate thymidylyltransferase: rfbA (LQ955_12490).
Step 2: dTDP-glucose => dTDP-4-oxo-6-deoxy-D-glucose. dTDP-glucose <=> dTDP-4-oxo-6-deoxy-D-glucose + H2O (R06513, EC 4.2.1.46). Catalysed by dTDP-glucose 4,6-dehydratase: LQ955_11920, rfbB (LQ955_12485).
Step 3: dTDP-4-oxo-6-deoxy-D-glucose <=> dTDP-4-dehydro-beta-L-rhamnose (R06514, EC 5.1.3.13). Catalysed by dTDP-4-dehydrorhamnose 3,5-epimerase/reductase: LQ955_12480.
Step 4: dTDP-4-dehydro-beta-L-rhamnose => dTDP-L-rhamnose. dTDP-L-rhamnose + NADP+ <=> dTDP-4-dehydro-beta-L-rhamnose + NADPH + H+ (R02777, EC 1.1.1.133). Catalysed by dTDP-4-dehydrorhamnose 3,5-epimerase/reductase: LQ955_12480.

Reaction sequence 2
Step 1: GDP-mannose => GDP-4-dehydro-6-deoxy-D-mannose. GDP-mannose <=> GDP-4-dehydro-6-deoxy-D-mannose + H2O (R00888, EC 4.2.1.47). Catalysed by GDPmannose 4,6-dehydratase: LQ955_11880, LQ955_11885.
Step 2: GDP-4-dehydro-6-deoxy-D-mannose => GDP-L-fucose. GDP-L-fucose + NADP+ <=> GDP-4-dehydro-6-deoxy-D-mannose + NADPH + H+ (R05692, EC 1.1.1.271). Catalysed by GDP-L-fucose synthase: LQ955_09065.

Further reactions
- UDP-glucose => UDP-glucuronate. UDP-glucose + H2O + 2 NAD+ <=> UDP-glucuronate + 2 NADH + 2 H+ (R00286, EC 1.1.1.22). Catalysed by UDPglucose 6-dehydrogenase: LQ955_12505.
- UDP-N-acetyl-alpha-D-glucosamine => UDP-N-acetyl-2-amino-2-deoxy-D-glucuronate. UDP-N-acetyl-alpha-D-glucosamine + 2 NAD+ + H2O <=> UDP-N-acetyl-2-amino-2-deoxy-D-glucuronate + 2 NADH + 2 H+ (R00421, EC 1.1.1.136). Catalysed by UDP-N-acetyl-D-glucosamine dehydrogenase: LQ955_05695.
- D-Mannose 1-phosphate <=> GDP-mannose. GTP + D-Mannose 1-phosphate <=> Diphosphate + GDP-mannose (R00885, EC 2.7.7.13). Catalysed by mannose-1-phosphate guanylyltransferase: LQ955_12100.
- D-Glucose 1-phosphate <=> UDP-glucose. UTP + D-Glucose 1-phosphate <=> Diphosphate + UDP-glucose (R00289, EC 2.7.7.9). Catalysed by UTP--glucose-1-phosphate uridylyltransferase: galU (LQ955_02290).
- N-Acetyl-alpha-D-glucosamine 1-phosphate => UDP-N-acetyl-alpha-D-glucosamine. UTP + N-Acetyl-alpha-D-glucosamine 1-phosphate <=> Diphosphate + UDP-N-acetyl-alpha-D-glucosamine (R00416, EC 2.7.7.23). Catalysed by bifunctional UDP-N-acetylglucosamine pyrophosphorylase / glucosamine-1-phosphate N-acetyltransferase: LQ955_02910.

Name of this pathway: O-Antigen nucleotide sugar biosynthesis - Subtercola endophyticus
KEGG pathway suba00541
Class: Metabolism > Glycan biosynthesis and metabolism

Modules complete in this genome
- dTDP-L-Rha biosynthesis, Glc-1P => dTDP-L-Rha (M00793)
- GDP-L-Fuc biosynthesis, GDP-Man => GDP-L-Fuc (M01016)
